Lipoic acid metabolism - Clostridium carboxidivorans
KEGG pathway cck00785
Organism: Clostridium carboxidivorans (Prokaryotes > Bacteria > Clostridia > Clostridium)
Genes are placed on KEGG's reference pathway by orthology. The organism may not use every step.
Class: Metabolism > Metabolism of cofactors and vitamins

Glycine cleavage system (module M00621, complete in this genome)
Step 1: Glycine + Lipoylprotein <=> [Protein]-S8-aminomethyldihydrolipoyllysine + CO2 (R03425, EC 1.4.4.2). Catalysed by glycine cleavage system P protein (glycine dehydrogenase) subunit 1: Ccar_22130; glycine cleavage system P protein (glycine dehydrogenase) subunit 2: Ccar_22135.
Step 2: [Protein]-S8-aminomethyldihydrolipoyllysine + Tetrahydrofolate <=> Dihydrolipoylprotein + 5,10-Methylenetetrahydrofolate + Ammonia (R04125, EC 2.1.2.10). Catalysed by glycine cleavage system T protein (aminomethyltransferase): Ccar_22120, Ccar_23385.
Step 3: Dihydrolipoylprotein <=> Lipoylprotein. Dihydrolipoylprotein + NAD+ <=> Lipoylprotein + NADH + H+ (R03815, EC 1.8.1.4). Catalysed by dihydrolipoyl dehydrogenase: Ccar_18810.
Step 4: From the substrate of step 2: Glycine + Tetrahydrofolate => Ammonia + 5,10-Methylenetetrahydrofolate. Glycine + Tetrahydrofolate + NAD+ <=> 5,10-Methylenetetrahydrofolate + Ammonia + CO2 + NADH + H+ (R01221, EC 1.4.1.27). Catalysed by glycine cleavage system P protein (glycine dehydrogenase) subunit 1: Ccar_22130; glycine cleavage system P protein (glycine dehydrogenase) subunit 2: Ccar_22135; dihydrolipoyl dehydrogenase: Ccar_18810; glycine cleavage system T protein (aminomethyltransferase): Ccar_22120, Ccar_23385; glycine cleavage system H protein: Ccar_18780, Ccar_22125.

Lipoic acid biosynthesis, plants and bacteria, octanoyl-ACP => dihydrolipoyl-E2/H (module M00881, partly present)
Step 1: Octanoyl-[acp] => [Lipoyl-carrier protein E2]-N6-octanoyl-L-lysine. Reaction R12427. No gene is listed for this step.
Step 2: [Lipoyl-carrier protein E2]-N6-octanoyl-L-lysine => Enzyme N6-(dihydrolipoyl)lysine. [Lipoyl-carrier protein E2]-N6-octanoyl-L-lysine + [Fe-S] cluster scaffold protein carrying a [4Fe-4S]2+ cluster + 2 S-Adenosyl-L-methionine + 2 Reduced [2Fe-2S] ferredoxin + 8 H+ <=> Enzyme N6-(dihydrolipoyl)lysine + [Fe-S] cluster scaffold protein + 2 Hydrogen sulfide + 4 Fe2+ + 2 L-Methionine + 2 5'-Deoxyadenosine + 2 Oxidized [2Fe-2S] ferredoxin (R12423, EC 2.8.1.8). Catalysed by lipoyl synthase: Ccar_23450.
Step 3: From the substrate of step 1: Octanoyl-[acp] => [Glycine cleavage system H]-N6-octanoyl-L-lysine. Reaction R12428. No gene is listed for this step.
Step 4: [Glycine cleavage system H]-N6-octanoyl-L-lysine => Dihydrolipoylprotein. [Glycine cleavage system H]-N6-octanoyl-L-lysine + [Fe-S] cluster scaffold protein carrying a [4Fe-4S]2+ cluster + 2 S-Adenosyl-L-methionine + 2 Reduced [2Fe-2S] ferredoxin + 8 H+ <=> Dihydrolipoylprotein + [Fe-S] cluster scaffold protein + 2 Hydrogen sulfide + 4 Fe2+ + 2 L-Methionine + 2 5'-Deoxyadenosine + 2 Oxidized [2Fe-2S] ferredoxin (R12424, EC 2.8.1.8). Catalysed by lipoyl synthase: Ccar_23450.

Further reactions
- Enzyme N6-(dihydrolipoyl)lysine <=> Enzyme N6-(lipoyl)lysine. Enzyme N6-(dihydrolipoyl)lysine + NAD+ <=> Enzyme N6-(lipoyl)lysine + NADH + H+ (R07618, EC 1.8.1.4). Catalysed by dihydrolipoyl dehydrogenase: Ccar_18810.
- (R)-Lipoate => Lipoyl-AMP. ATP + (R)-Lipoate <=> Diphosphate + Lipoyl-AMP (R07770, EC 6.3.1.20). Catalysed by lipoate---protein ligase: Ccar_03135, Ccar_23445.
- Octanoic acid => [Lipoyl-carrier protein E2]-N6-octanoyl-L-lysine. ATP + Octanoic acid + Lipoyl-carrier protein E2 <=> [Lipoyl-carrier protein E2]-N6-octanoyl-L-lysine + AMP + Diphosphate (R12429, EC 6.3.1.20). Catalysed by lipoate---protein ligase: Ccar_03135, Ccar_23445.
- (R)-Lipoate => Lipoylprotein. ATP + (R)-Lipoate + Glycine cleavage system H <=> Lipoylprotein + AMP + Diphosphate (R12433, EC 6.3.1.20). Catalysed by lipoate---protein ligase: Ccar_03135, Ccar_23445.
- Dihydrolipoate => Dihydrolipoyl-AMP. ATP + Dihydrolipoate <=> Dihydrolipoyl-AMP + Diphosphate (R12434). Catalysed by lipoate---protein ligase: Ccar_03135, Ccar_23445.
- (R)-Lipoate => Enzyme N6-(lipoyl)lysine. ATP + (R)-Lipoate + Lipoyl-carrier protein E2 <=> Enzyme N6-(lipoyl)lysine + AMP + Diphosphate (R12449, EC 6.3.1.20). Catalysed by lipoate---protein ligase: Ccar_03135, Ccar_23445.

Modules complete in this genome
- Glycine cleavage system (M00621)
- Pyruvate oxidation, pyruvate => acetyl-CoA (M00307)
